Phytohormone action > gibberellin > biosynthesis > ent-copalyl diphosphate synthase
Oryza brachyantha, MapMan bin assignment (PLAZA 5.0)

Identifier: 11.6.1.1
Parent bin: Phytohormone action > gibberellin > biosynthesis

Genes assigned to this bin (2):
- OB02G20790
- OB11G20480
